Chromatin organisation > post-translational histone modification > histone lysine methylation > COMPASS histone trimethylation complex > auxiliary component S2Lb
Elaeis guineensis, MapMan bin assignment (PLAZA 5.0)

Identifier: 12.3.3.1.4
Parent bin: Chromatin organisation > post-translational histone modification > histone lysine methylation > COMPASS histone trimethylation complex

Genes assigned to this bin (1):
- p5.00_sc00083_p0030
